One subsystem of EMBL GEMs Maritimibacter alkaliphilus HTCC2654, a genome-scale metabolic model of Maritimibacter alkaliphilus HTCC2654: 14 reactions and 9 genes.
The model file names no subsystems; reactions are grouped by the subsystem or pathway that their identifiers have in BiGG, VMH, KEGG or MetaCyc, so a group may be only a fragment of its pathway.

1. 4 hydroxybenzoate NADPHoxygen oxidoreductase  3 hydroxylating, EC 1.14.13.33
   4-Hydroxybenzoate + H+ + NADPH + O2 → H2O + NADP+ + 3,4-Dihydroxybenzoate  (cytosol)
   Genes: WP_008335086.1

2. Protocatechuate 3 4 dioxygenase, EC 1.13.11.3
   O2 + 3,4-Dihydroxybenzoate → 2 H+ + Cis,cis-Butadiene-1,2,4-tricarboxylate  (cytosol)

3. MUCCY kt, EC 5.5.1.2
   H+ + Cis,cis-Butadiene-1,2,4-tricarboxylate → 4-Carboxymuconolactone  (cytosol)

4. 4CMLCL kt, EC 4.1.1.44
   H+ + 4-Carboxymuconolactone → CO2 + 5-Oxo-4,5-dihydrofuran-2-acetate  (cytosol)

5. 3-oxoadipate enol-lactone hydrolase, EC 3.1.1.24
   H2O + 5-Oxo-4,5-dihydrofuran-2-acetate → H+ + 3-Oxoadipate  (cytosol)
   Genes: WP_008334151.1

6. 3-oxoadipate CoA-transferase, EC 2.8.3.6
   Succinyl-CoA + 3-Oxoadipate → 3-Oxoadipyl-CoA + Succinate  (cytosol)
   Genes: WP_007803187.1 and WP_008335453.1

7. Feruloyl coenzyme A synthetase  AMP forming, EC 6.2.1.12
   ATP + CoA + 3,4-Dihydroxy-trans-cinnamate → AMP + Diphosphate + Caffeoyl-CoA  (cytosol)
   Genes: WP_008332380.1

8. Enoyl CoA hydratasealdolase
   H2O + Caffeoyl-CoA → Acetyl-CoA + 3,4-dihydroxybenzaldehyde  (cytosol)

9. VNDH 3
   H2O + NAD+ + 3,4-dihydroxybenzaldehyde → 2 H+ + NADH + 3,4-Dihydroxybenzoate  (cytosol)
   Genes: WP_008330256.1

10. Dehydroshikimate dehydratase, EC 4.2.1.118
   3-Dehydroshikimate → H2O + 3,4-Dihydroxybenzoate  (cytosol)
   Genes: WP_008334702.1

11. Feruloyl coenzyme A synthetase  AMP forming, EC 6.2.1.34
   ATP + CoA + Ferulate → AMP + Diphosphate + Feruloyl-CoA  (cytosol)
   Genes: WP_008332380.1

12. Enoyl coa hydratasealdolase, EC 4.1.2.41
   H2O + Feruloyl-CoA → Acetyl-CoA + Vanillin  (cytosol)

13. VanillinNAD oxidoreductase, EC 1.2.1.67
   H2O + NAD+ + Vanillin → 2 H+ + NADH + Vanillate  (cytosol)
   Genes: WP_008330256.1

14. Vanillateoxygen oxidoreductase  demethylating, EC 1.14.13.82
   H+ + NADH + O2 + Vanillate → Formaldehyde + H2O + NAD+ + 3,4-Dihydroxybenzoate  (cytosol)
   Genes: WP_008334638.1 and WP_050771995.1

Genes: WP_007803187.1, WP_008335453.1, WP_008335086.1, WP_008332380.1, WP_008334702.1, WP_008334151.1, WP_008330256.1, WP_008334638.1, WP_050771995.1

Subsystem: Aromatic Compounds Degradation, B Ketoadipate pathway